Histidine metabolism - Kosakonia pseudosacchari
KEGG pathway kpse00340
Organism: Kosakonia pseudosacchari (Prokaryotes > Bacteria > Enterobacteria > Kosakonia)
Genes are placed on KEGG's reference pathway by orthology. The organism may not use every step.
Class: Metabolism > Amino acid metabolism

## Histidine biosynthesis, PRPP => histidine (module M00026, complete in this genome)
1. 5-Phospho-alpha-D-ribose 1-diphosphate <=> 1-(5-Phospho-D-ribosyl)-ATP. 1-(5-Phospho-D-ribosyl)-ATP + Diphosphate <=> ATP + 5-Phospho-alpha-D-ribose 1-diphosphate (R01071, EC 2.4.2.17). Catalysed by ATP phosphoribosyltransferase: hisG (IP581_14480).
2. 1-(5-Phospho-D-ribosyl)-ATP => Phosphoribosyl-AMP. 1-(5-Phospho-D-ribosyl)-ATP + H2O <=> Phosphoribosyl-AMP + Diphosphate (R04035, EC 3.6.1.31). Catalysed by phosphoribosyl-AMP cyclohydrolase / phosphoribosyl-ATP pyrophosphohydrolase: IP581_14515.
3. Phosphoribosyl-AMP => 5-(5-Phospho-D-ribosylaminoformimino)-1-(5-phosphoribosyl)-imidazole-4-carboxamide. Phosphoribosyl-AMP + H2O <=> 5-(5-Phospho-D-ribosylaminoformimino)-1-(5-phosphoribosyl)-imidazole-4-carboxamide (R04037, EC 3.5.4.19). Catalysed by phosphoribosyl-AMP cyclohydrolase / phosphoribosyl-ATP pyrophosphohydrolase: IP581_14515.
4. 5-(5-Phospho-D-ribosylaminoformimino)-1-(5-phosphoribosyl)-imidazole-4-carboxamide <=> N-(5'-Phospho-D-1'-ribulosylformimino)-5-amino-1-(5''-phospho-D-ribosyl)-4-imidazolecarboxamide (R04640, EC 5.3.1.16). Catalysed by phosphoribosylformimino-5-aminoimidazole carboxamide ribotide isomerase: hisA (IP581_14505).
5. N-(5'-Phospho-D-1'-ribulosylformimino)-5-amino-1-(5''-phospho-D-ribosyl)-4-imidazolecarboxamide => D-erythro-1-(Imidazol-4-yl)glycerol 3-phosphate. N-(5'-Phospho-D-1'-ribulosylformimino)-5-amino-1-(5''-phospho-D-ribosyl)-4-imidazolecarboxamide + L-Glutamine <=> D-erythro-1-(Imidazol-4-yl)glycerol 3-phosphate + 1-(5'-Phosphoribosyl)-5-amino-4-imidazolecarboxamide + L-Glutamate (R04558, EC 4.3.2.10). Catalysed by imidazole glycerol-phosphate synthase subunit HisF: hisF (IP581_14510); imidazole glycerol-phosphate synthase subunit HisH: hisH (IP581_14500).
6. D-erythro-1-(Imidazol-4-yl)glycerol 3-phosphate => 3-(Imidazol-4-yl)-2-oxopropyl phosphate. D-erythro-1-(Imidazol-4-yl)glycerol 3-phosphate <=> 3-(Imidazol-4-yl)-2-oxopropyl phosphate + H2O (R03457, EC 4.2.1.19). Catalysed by imidazoleglycerol-phosphate dehydratase / histidinol-phosphatase: hisB (IP581_14495).
7. 3-(Imidazol-4-yl)-2-oxopropyl phosphate <=> L-Histidinol phosphate. L-Histidinol phosphate + 2-Oxoglutarate <=> 3-(Imidazol-4-yl)-2-oxopropyl phosphate + L-Glutamate (R03243, EC 2.6.1.9). Catalysed by histidinol-phosphate aminotransferase: hisC (IP581_14490).
8. L-Histidinol phosphate => L-Histidinol. L-Histidinol phosphate + H2O <=> L-Histidinol + Orthophosphate (R03013, EC 3.1.3.15). Catalysed by imidazoleglycerol-phosphate dehydratase / histidinol-phosphatase: hisB.
9. L-Histidinol => L-Histidinal. L-Histidinol + NAD+ <=> L-Histidinal + NADH + H+ (R03012, EC 1.1.1.23). Catalysed by histidinol dehydrogenase: hisD (IP581_14485).
10. L-Histidinal => L-Histidine. L-Histidinal + H2O + NAD+ <=> L-Histidine + NADH + H+ (R01163, EC 1.1.1.23). Catalysed by histidinol dehydrogenase: hisD.

## Histidine degradation, histidine => N-formiminoglutamate => glutamate (module M00045, complete in this genome)
1. L-Histidine => Urocanate. L-Histidine <=> Urocanate + Ammonia (R01168, EC 4.3.1.3). Catalysed by histidine ammonia-lyase: hutH (IP581_15900).
2. Urocanate => 4-Imidazolone-5-propanoate. 4-Imidazolone-5-propanoate <=> Urocanate + H2O (R02914, EC 4.2.1.49). Catalysed by urocanate hydratase: hutU (IP581_15905).
3. 4-Imidazolone-5-propanoate => N-Formimino-L-glutamate. 4-Imidazolone-5-propanoate + H2O <=> N-Formimino-L-glutamate (R02288, EC 3.5.2.7). Catalysed by imidazolonepropionase: IP581_15920.
4. N-Formimino-L-glutamate => N-Formyl-L-glutamate. Reaction R02286. No gene is listed for this step.
5. N-Formyl-L-glutamate => L-Glutamate. Reaction R00525. No gene is listed for this step.
Alternative to steps 4-5: N-Formimino-L-glutamate => L-Glutamate. N-Formimino-L-glutamate + H2O <=> L-Glutamate + Formamide (R02285, EC 3.5.3.8). Catalysed by formiminoglutamase: IP581_15915.

## Further reactions
L-Glutamate + L-Cysteine => gamma-L-Glutamyl-L-cysteine. ATP + L-Glutamate + L-Cysteine <=> ADP + Orthophosphate + gamma-L-Glutamyl-L-cysteine (R00894, EC 6.3.2.2). Catalysed by glutamate---cysteine ligase: gshA (IP581_17910).
Imidazole-4-acetaldehyde => Imidazole-4-acetate. Imidazole-4-acetaldehyde + NAD+ + H2O <=> Imidazole-4-acetate + NADH + H+ (R04065, EC 1.2.1.3). Catalysed by aldehyde dehydrogenase (NAD+): IP581_10820.

## Modules complete in this genome
Histidine biosynthesis, PRPP => histidine (M00026)
Histidine degradation, histidine => N-formiminoglutamate => glutamate (M00045)
